Fatty acid biosynthesis - Xanthomonas bundabergensis
KEGG pathway xbn00061
Organism: Xanthomonas bundabergensis (Prokaryotes > Bacteria > other Gammaproteobacteria > Xanthomonas)
Genes are placed on KEGG's reference pathway by orthology. The organism may not use every step.
Only part of this genome's gene assignments is listed here.
Class: Metabolism > Lipid metabolism

[Fatty acid biosynthesis, elongation (module M00083, complete in this genome)]
1. Acetyl-[acyl-carrier protein] + Malonyl-[acyl-carrier protein] => Acetoacetyl-[acp]. Acetyl-[acyl-carrier protein] + Malonyl-[acyl-carrier protein] <=> Acetoacetyl-[acp] + CO2 + Acyl-carrier protein (R04355, EC 2.3.1.179). Catalysed by 3-oxoacyl-[acyl-carrier-protein] synthase II: fabF (AB3X10_16970).
2. Acetoacetyl-[acp] <=> (3R)-3-Hydroxybutanoyl-[acyl-carrier protein]. Reaction R04533.
3. (3R)-3-Hydroxybutanoyl-[acyl-carrier protein] <=> But-2-enoyl-[acyl-carrier protein]. (3R)-3-Hydroxybutanoyl-[acyl-carrier protein] <=> But-2-enoyl-[acyl-carrier protein] + H2O (R04428, EC 4.2.1.59). Catalysed by 3-hydroxyacyl-[acyl-carrier protein] dehydratase / trans-2-decenoyl-[acyl-carrier protein] isomerase: fabA (AB3X10_19300); 3-hydroxyacyl-[acyl-carrier-protein] dehydratase: fabZ (AB3X10_08270).
4. But-2-enoyl-[acyl-carrier protein] <=> Butyryl-[acp]. Butyryl-[acp] + NAD+ <=> But-2-enoyl-[acyl-carrier protein] + NADH + H+ (R04429, EC 1.3.1.9). Catalysed by enoyl-[acyl-carrier protein] reductase / trans-2-enoyl-CoA reductase (NAD+): fabV (AB3X10_00230).
5. Butyryl-[acp] + Malonyl-[acyl-carrier protein] => 3-Oxohexanoyl-[acp]. Butyryl-[acp] + Malonyl-[acyl-carrier protein] <=> 3-Oxohexanoyl-[acp] + CO2 + Acyl-carrier protein (R04952, EC 2.3.1.179). Catalysed by 3-oxoacyl-[acyl-carrier-protein] synthase II: fabF.
6. 3-Oxohexanoyl-[acp] <=> (3R)-3-Hydroxyhexanoyl-[acyl-carrier protein]. Reaction R04953.
7. (3R)-3-Hydroxyhexanoyl-[acyl-carrier protein] <=> trans-Hex-2-enoyl-[acp]. (3R)-3-Hydroxyhexanoyl-[acyl-carrier protein] <=> trans-Hex-2-enoyl-[acp] + H2O (R04954, EC 4.2.1.59). Catalysed by 3-hydroxyacyl-[acyl-carrier protein] dehydratase / trans-2-decenoyl-[acyl-carrier protein] isomerase: fabA; 3-hydroxyacyl-[acyl-carrier-protein] dehydratase: fabZ.
8. trans-Hex-2-enoyl-[acp] <=> Hexanoyl-[acp]. Hexanoyl-[acp] + NAD+ <=> trans-Hex-2-enoyl-[acp] + NADH + H+ (R04955, EC 1.3.1.9). Catalysed by enoyl-[acyl-carrier protein] reductase / trans-2-enoyl-CoA reductase (NAD+): fabV.
9. Hexanoyl-[acp] + Malonyl-[acyl-carrier protein] => 3-Oxooctanoyl-[acp]. Hexanoyl-[acp] + Malonyl-[acyl-carrier protein] <=> 3-Oxooctanoyl-[acp] + CO2 + Acyl-carrier protein (R04957, EC 2.3.1.179). Catalysed by 3-oxoacyl-[acyl-carrier-protein] synthase II: fabF.
10. 3-Oxooctanoyl-[acp] <=> (3R)-3-Hydroxyoctanoyl-[acyl-carrier protein]. Reaction R04536.
11. (3R)-3-Hydroxyoctanoyl-[acyl-carrier protein] <=> trans-Oct-2-enoyl-[acp]. (3R)-3-Hydroxyoctanoyl-[acyl-carrier protein] <=> trans-Oct-2-enoyl-[acp] + H2O (R04537, EC 4.2.1.59). Catalysed by 3-hydroxyacyl-[acyl-carrier protein] dehydratase / trans-2-decenoyl-[acyl-carrier protein] isomerase: fabA; 3-hydroxyacyl-[acyl-carrier-protein] dehydratase: fabZ.
12. trans-Oct-2-enoyl-[acp] <=> Octanoyl-[acp]. Octanoyl-[acp] + NAD+ <=> trans-Oct-2-enoyl-[acp] + NADH + H+ (R04958, EC 1.3.1.9). Catalysed by enoyl-[acyl-carrier protein] reductase / trans-2-enoyl-CoA reductase (NAD+): fabV.
13. Octanoyl-[acp] + Malonyl-[acyl-carrier protein] => 3-Oxodecanoyl-[acp]. Octanoyl-[acp] + Malonyl-[acyl-carrier protein] <=> 3-Oxodecanoyl-[acp] + CO2 + Acyl-carrier protein (R04960, EC 2.3.1.179). Catalysed by 3-oxoacyl-[acyl-carrier-protein] synthase II: fabF.
14. 3-Oxodecanoyl-[acp] <=> (3R)-3-Hydroxydecanoyl-[acyl-carrier protein]. Reaction R04534.
15. (3R)-3-Hydroxydecanoyl-[acyl-carrier protein] <=> trans-Dec-2-enoyl-[acp]. (3R)-3-Hydroxydecanoyl-[acyl-carrier protein] <=> trans-Dec-2-enoyl-[acp] + H2O (R04535, EC 4.2.1.59). Catalysed by 3-hydroxyacyl-[acyl-carrier protein] dehydratase / trans-2-decenoyl-[acyl-carrier protein] isomerase: fabA; 3-hydroxyacyl-[acyl-carrier-protein] dehydratase: fabZ.
16. trans-Dec-2-enoyl-[acp] <=> Decanoyl-[acp]. Decanoyl-[acp] + NAD+ <=> trans-Dec-2-enoyl-[acp] + NADH + H+ (R04961, EC 1.3.1.9). Catalysed by enoyl-[acyl-carrier protein] reductase / trans-2-enoyl-CoA reductase (NAD+): fabV.
17. Decanoyl-[acp] + Malonyl-[acyl-carrier protein] => 3-Oxododecanoyl-[acp]. Decanoyl-[acp] + Malonyl-[acyl-carrier protein] <=> 3-Oxododecanoyl-[acp] + CO2 + Acyl-carrier protein (R04963, EC 2.3.1.179). Catalysed by 3-oxoacyl-[acyl-carrier-protein] synthase II: fabF.
18. 3-Oxododecanoyl-[acp] <=> (3R)-3-Hydroxydodecanoyl-[acyl-carrier protein]. Reaction R04964.
19. (3R)-3-Hydroxydodecanoyl-[acyl-carrier protein] <=> trans-Dodec-2-enoyl-[acp]. (3R)-3-Hydroxydodecanoyl-[acyl-carrier protein] <=> trans-Dodec-2-enoyl-[acp] + H2O (R04965, EC 4.2.1.59). Catalysed by 3-hydroxyacyl-[acyl-carrier protein] dehydratase / trans-2-decenoyl-[acyl-carrier protein] isomerase: fabA; 3-hydroxyacyl-[acyl-carrier-protein] dehydratase: fabZ.
20. trans-Dodec-2-enoyl-[acp] <=> Dodecanoyl-[acyl-carrier protein]. Dodecanoyl-[acyl-carrier protein] + NAD+ <=> trans-Dodec-2-enoyl-[acp] + NADH + H+ (R04724, EC 1.3.1.9). Catalysed by enoyl-[acyl-carrier protein] reductase / trans-2-enoyl-CoA reductase (NAD+): fabV.
21. Dodecanoyl-[acyl-carrier protein] + Malonyl-[acyl-carrier protein] => 3-Oxotetradecanoyl-[acp]. Dodecanoyl-[acyl-carrier protein] + Malonyl-[acyl-carrier protein] <=> 3-Oxotetradecanoyl-[acp] + CO2 + Acyl-carrier protein (R04726, EC 2.3.1.179). Catalysed by 3-oxoacyl-[acyl-carrier-protein] synthase II: fabF.
22. 3-Oxotetradecanoyl-[acp] <=> (3R)-3-Hydroxytetradecanoyl-[acyl-carrier protein]. Reaction R04566.
23. (3R)-3-Hydroxytetradecanoyl-[acyl-carrier protein] <=> trans-Tetradec-2-enoyl-[acp]. (3R)-3-Hydroxytetradecanoyl-[acyl-carrier protein] <=> trans-Tetradec-2-enoyl-[acp] + H2O (R04568, EC 4.2.1.59). Catalysed by 3-hydroxyacyl-[acyl-carrier protein] dehydratase / trans-2-decenoyl-[acyl-carrier protein] isomerase: fabA; 3-hydroxyacyl-[acyl-carrier-protein] dehydratase: fabZ.
24. trans-Tetradec-2-enoyl-[acp] <=> Tetradecanoyl-[acp]. Tetradecanoyl-[acp] + NAD+ <=> trans-Tetradec-2-enoyl-[acp] + NADH + H+ (R04966, EC 1.3.1.9). Catalysed by enoyl-[acyl-carrier protein] reductase / trans-2-enoyl-CoA reductase (NAD+): fabV.
25. Tetradecanoyl-[acp] + Malonyl-[acyl-carrier protein] => 3-Oxohexadecanoyl-[acp]. Tetradecanoyl-[acp] + Malonyl-[acyl-carrier protein] <=> 3-Oxohexadecanoyl-[acp] + CO2 + Acyl-carrier protein (R04968, EC 2.3.1.179). Catalysed by 3-oxoacyl-[acyl-carrier-protein] synthase II: fabF.
26. 3-Oxohexadecanoyl-[acp] <=> (3R)-3-Hydroxypalmitoyl-[acyl-carrier protein]. Reaction R04543.
27. (3R)-3-Hydroxypalmitoyl-[acyl-carrier protein] <=> trans-Hexadec-2-enoyl-[acp]. (3R)-3-Hydroxypalmitoyl-[acyl-carrier protein] <=> trans-Hexadec-2-enoyl-[acp] + H2O (R04544, EC 4.2.1.59). Catalysed by 3-hydroxyacyl-[acyl-carrier protein] dehydratase / trans-2-decenoyl-[acyl-carrier protein] isomerase: fabA; 3-hydroxyacyl-[acyl-carrier-protein] dehydratase: fabZ.
28. trans-Hexadec-2-enoyl-[acp] <=> Hexadecanoyl-[acp]. Hexadecanoyl-[acp] + NAD+ <=> trans-Hexadec-2-enoyl-[acp] + NADH + H+ (R04969, EC 1.3.1.9). Catalysed by enoyl-[acyl-carrier protein] reductase / trans-2-enoyl-CoA reductase (NAD+): fabV.

[Further reactions]
Acetyl-CoA <=> Malonyl-CoA. ATP + Acetyl-CoA + HCO3- <=> ADP + Orthophosphate + Malonyl-CoA (R00742, EC 6.4.1.2). Catalysed by acetyl-CoA carboxylase, biotin carboxylase subunit: accC (AB3X10_20515); acetyl-CoA carboxylase carboxyl transferase subunit beta: accD (AB3X10_14805); acetyl-CoA carboxylase biotin carboxyl carrier protein: accB (AB3X10_20505).
Acyl-[acyl-carrier protein] + Malonyl-[acyl-carrier protein] => 3-Oxoacyl-[acyl-carrier protein]. Acyl-[acyl-carrier protein] + Malonyl-[acyl-carrier protein] <=> 3-Oxoacyl-[acyl-carrier protein] + CO2 + Acyl-carrier protein (R02768, EC 2.3.1.179). Catalysed by 3-oxoacyl-[acyl-carrier-protein] synthase II: fabF.
(3R)-3-Hydroxyacyl-[acyl-carrier protein] <=> trans-2,3-Dehydroacyl-[acyl-carrier protein]. (3R)-3-Hydroxyacyl-[acyl-carrier protein] <=> trans-2,3-Dehydroacyl-[acyl-carrier protein] + H2O (R10208, EC 4.2.1.59). Catalysed by 3-hydroxyacyl-[acyl-carrier protein] dehydratase / trans-2-decenoyl-[acyl-carrier protein] isomerase: fabA; 3-hydroxyacyl-[acyl-carrier-protein] dehydratase: fabZ.
trans-2,3-Dehydroacyl-[acyl-carrier protein] <=> Acyl-[acyl-carrier protein]. Acyl-[acyl-carrier protein] + NAD+ <=> trans-2,3-Dehydroacyl-[acyl-carrier protein] + NADH + H+ (R01403, EC 1.3.1.9). Catalysed by enoyl-[acyl-carrier protein] reductase / trans-2-enoyl-CoA reductase (NAD+): fabV.
Hexadecanoyl-[acp] + Malonyl-[acyl-carrier protein] => 3-Oxostearoyl-[acp]. Hexadecanoyl-[acp] + Malonyl-[acyl-carrier protein] <=> 3-Oxostearoyl-[acp] + Acyl-carrier protein + CO2 (R07762, EC 2.3.1.179). Catalysed by 3-oxoacyl-[acyl-carrier-protein] synthase II: fabF.
(3R)-3-Hydroxyoctadecanoyl-[acyl-carrier protein] <=> (2E)-Octadecenoyl-[acp]. (3R)-3-Hydroxyoctadecanoyl-[acyl-carrier protein] <=> (2E)-Octadecenoyl-[acp] + H2O (R07764, EC 2.3.1.-, 4.2.1.-). Catalysed by 3-hydroxyacyl-[acyl-carrier-protein] dehydratase: fabZ.
trans-Dec-2-enoyl-[acp] <=> cis-Dec-3-enoyl-[acp] (R07639, EC 5.3.3.14). Catalysed by 3-hydroxyacyl-[acyl-carrier protein] dehydratase / trans-2-decenoyl-[acyl-carrier protein] isomerase: fabA.

[Modules complete in this genome]
Fatty acid biosynthesis, elongation (M00083)
